Ruegeria pomeroyi DSS-3: enzymatic reactions outside pathways, EC 2.5

Source: RPOM246200Cyc

Reactions:
- O-succinyl-L-homoserine + hydrogen sulfide <=> H+ + L-homocysteine + succinate (EC 2.5.1.48; RXN-9384)
   enzyme: O-succinylhomoserine sulfhydrylase, encoded by SPO_RS06880
- 1-chloro-2,4-dinitrobenzene + glutathione <=> H+ + 2,4-dinitrophenyl-S-glutathione + chloride (EC 2.5.1.18; GST-RXN)
   enzyme: glutathione S-transferase, encoded by SPO_RS16740, SPO_RS19105, SPO_RS01375, SPO_RS16515, SPO_RS17695, SPO_RS06750, SPO_RS14725, SPO_RS10445, SPO_RS06845, SPO_RS14795, SPO_RS02840, SPO_RS10965, SPO_RS06405, SPO_RS17390, SPO_RS06035, SPO_RS16250
- O-acetyl-L-homoserine + methanethiol <=> L-methionine + acetate + H+ (EC 2.5.1.49; O-ACETYLHOMOSERINE-THIOL-LYASE-RXN)
   enzyme: O-acetylhomoserine aminocarboxypropyltransferase, encoded by SPO_RS07295
- prenyl diphosphate + an adenosine37 in tRNA => N6-(3-methylbut-2-en-1-yl)-adenosine37 in tRNA + diphosphate (EC 2.5.1.75; RXN0-6274)
   enzyme: tRNA (adenosine(37)-N6)-dimethylallyltransferase MiaA, encoded by SPO_RS08440
- 2-(2-carboxy-4-methylthiazol-5-yl)ethyl phosphate + 4-amino-2-methyl-5-(diphosphooxymethyl)pyrimidine + 2 H+ <=> thiamine phosphate + CO2 + diphosphate (EC 2.5.1.3; RXN-12610)
   enzyme: thiamine phosphate synthase, encoded by SPO_RS10430, SPO_RS00245
- 3-benzyl-3,6-dihydroxy-6-(hydroxymethyl)-diketopiperazine + 2 glutathione <=> 3-benzyl-3,6 -bis(glutathione)- 6-(hydroxymethyl)-diketopiperazine + 2 H2O (EC 2.5.1.18; RXN-15680)
   enzyme: glutathione S-transferase, encoded by SPO_RS02840, SPO_RS06845, SPO_RS10445, SPO_RS01375, SPO_RS14725, SPO_RS14795, SPO_RS16515, SPO_RS16740, SPO_RS16250, SPO_RS06035, SPO_RS17390, SPO_RS17695, SPO_RS06750, SPO_RS10965, SPO_RS06405, SPO_RS19105
- O-acetyl-L-serine + hydrogen selenide <=> L-selenocysteine + acetate + H+ (EC 2.5.1.47; RXN-12726)
   enzyme: cysteine synthase, encoded by SPO_RS11395
- glutathione + 4-hydroxy-2-nonenal <=> 4-hydroxy-2-nonenal-glutathione conjugate (EC 2.5.1.18; RXN-13673)
   enzyme: glutathione S-transferase, encoded by SPO_RS02840, SPO_RS17390, SPO_RS10965, SPO_RS01375, SPO_RS10445, SPO_RS16515, SPO_RS06845, SPO_RS17695, SPO_RS16740, SPO_RS14725, SPO_RS14795, SPO_RS19105, SPO_RS06035, SPO_RS06750, SPO_RS16250, SPO_RS06405
- 2 2-cis,6-trans,10-trans-geranylgeranyl diphosphate => 15-cis-phytoene + 2 diphosphate (EC 2.5.1.32; RXN-13323)
   enzyme: phytoene synthase, encoded by SPO_RS10795
- glutathione + RX <=> a glutathione-S-conjugate + HX (EC 2.5.1.18; GSHTRAN-RXN)
   enzyme: glutathione S-transferase, encoded by SPO_RS01375, SPO_RS17695, SPO_RS16250, SPO_RS19105, SPO_RS16515, SPO_RS16740, SPO_RS06405, SPO_RS06750, SPO_RS14725, SPO_RS02840, SPO_RS06035, SPO_RS10965, SPO_RS17390, SPO_RS06845, SPO_RS14795, SPO_RS10445
- ATP + cob(I)yrinate a,c-diamide => adenosyl-cob(III)yrinate a,c-diamide + triphosphate (EC 2.5.1.17; R344-RXN)
   enzyme: cob(I)yrinic acid a,c-diamide adenosyltransferase, encoded by SPO_RS01335, SPO_RS03645
